Fatty acids biosynthesis in Methanolobus zinderi DSM 21339

Genome GCF_013388255.1 (Euryarchaeota); 3 of 15 orthologous groups present.

- AccB, Biotin carboxyl carrier protein (COG0511): HWN40_RS03910 (WP_176964525.1, 574 aa)
- AccC, Biotin carboxylase (COG0439; EC 6.3.4.14): HWN40_RS06400 (WP_176964961.1, 424 aa)
- PaaJ, Acetyl-CoA acetyltransferase (COG0183; EC 2.3.1.9): HWN40_RS00690 (WP_176963956.1, 390 aa)
Not found in this genome: AccA (COG0825), AccD (COG0777), FabD (COG0331), FabH (COG0332), FabG (COG1028), FabA (COG0764), FabI (COG0623), FabB (COG0304), FadB (COG1250), CaiD (COG1024), CaiA (COG1960), AcpP (COG0236)
